Complex: Predicted complex ASB3-WHR1
Organism: Homo sapiens
Complex Portal accession: CPX-12462

Components:
1. WHR1 (Winged helix repair factor 1, UniProt P49842)
2. ASB3 (Ankyrin repeat and SOCS box protein 3, UniProt Q9Y575)

hu.MAP: huMAP3_02523.1
Evidence: machine learning method evidence used in automatic assertion (ECO:0008004)